# Amino sugar and nucleotide sugar metabolism - Pristimantibacillus lignocellulolyticus
KEGG pathway plig00520
Organism: Pristimantibacillus lignocellulolyticus (Prokaryotes > Bacteria > Bacilli > Pristimantibacillus)
Derived from the reference map by orthology, which does not show that the pathway is active here.
Class: Metabolism > Glycan biosynthesis and metabolism

## UDP-MurNAc biosynthesis, Fru-6P => UDP-MurNAc (module M00995, complete in this genome)
(1) D-Fructose 6-phosphate => D-Glucosamine 6-phosphate. L-Glutamine + D-Fructose 6-phosphate <=> L-Glutamate + D-Glucosamine 6-phosphate (R00768, EC 2.6.1.16). Catalysed by glutamine---fructose-6-phosphate transaminase (isomerizing): glmS (NAG76_08560).
(2) D-Glucosamine 6-phosphate <=> alpha-D-Glucosamine 1-phosphate. alpha-D-Glucosamine 1-phosphate <=> D-Glucosamine 6-phosphate (R02060, EC 5.4.2.10). Catalysed by phosphoglucosamine mutase: glmM (NAG76_08555).
(3) alpha-D-Glucosamine 1-phosphate => N-Acetyl-alpha-D-glucosamine 1-phosphate. Acetyl-CoA + alpha-D-Glucosamine 1-phosphate <=> CoA + N-Acetyl-alpha-D-glucosamine 1-phosphate (R05332, EC 2.3.1.157). Catalysed by bifunctional UDP-N-acetylglucosamine pyrophosphorylase / glucosamine-1-phosphate N-acetyltransferase: glmU (NAG76_07025).
(4) N-Acetyl-alpha-D-glucosamine 1-phosphate => UDP-N-acetyl-alpha-D-glucosamine. UTP + N-Acetyl-alpha-D-glucosamine 1-phosphate <=> Diphosphate + UDP-N-acetyl-alpha-D-glucosamine (R00416, EC 2.7.7.23). Catalysed by bifunctional UDP-N-acetylglucosamine pyrophosphorylase / glucosamine-1-phosphate N-acetyltransferase: glmU.
(5) UDP-N-acetyl-alpha-D-glucosamine => UDP-N-acetyl-3-(1-carboxyvinyl)-D-glucosamine. Phosphoenolpyruvate + UDP-N-acetyl-alpha-D-glucosamine <=> UDP-N-acetyl-3-(1-carboxyvinyl)-D-glucosamine + Orthophosphate (R00660, EC 2.5.1.7). Catalysed by UDP-N-acetylglucosamine 1-carboxyvinyltransferase: NAG76_04620, murA (NAG76_07490), murA (NAG76_15235).
(6) UDP-N-acetyl-3-(1-carboxyvinyl)-D-glucosamine => UDP-N-acetylmuramate. UDP-N-acetylmuramate + NAD+ <=> UDP-N-acetyl-3-(1-carboxyvinyl)-D-glucosamine + NADH + H+ (R03191, EC 1.3.1.98). Catalysed by UDP-N-acetylmuramate dehydrogenase: murB (NAG76_11935), murB (NAG76_15230). Alternatively: UDP-N-acetylmuramate + NADP+ <=> UDP-N-acetyl-3-(1-carboxyvinyl)-D-glucosamine + NADPH + H+ (R03192, EC 1.3.1.98). Catalysed by UDP-N-acetylmuramate dehydrogenase: murB.

## UDP-Glc biosynthesis, Glc => UDP-Glc (module M00549, complete in this genome)
(1) alpha-D-Glucose => alpha-D-Glucose 6-phosphate. ATP + alpha-D-Glucose <=> ADP + alpha-D-Glucose 6-phosphate (R01786, EC 2.7.1.2). Catalysed by glucokinase: NAG76_04430, NAG76_11195, NAG76_11245.
(2) alpha-D-Glucose 6-phosphate <=> D-Glucose 1-phosphate. D-Glucose 1-phosphate <=> alpha-D-Glucose 6-phosphate (R00959, EC 5.4.2.2). Catalysed by phosphoglucomutase: NAG76_07535.
(3) D-Glucose 1-phosphate <=> UDP-glucose. UTP + D-Glucose 1-phosphate <=> Diphosphate + UDP-glucose (R00289, EC 2.7.7.9). Catalysed by UTP--glucose-1-phosphate uridylyltransferase: galU (NAG76_11510), galU (NAG76_19580).

## UDP-Gal biosynthesis, Gal => UDP-Gal (module M00554, complete in this genome)
(1) alpha-D-Galactose => alpha-D-Galactose 1-phosphate. ATP + alpha-D-Galactose <=> ADP + alpha-D-Galactose 1-phosphate (R01092, EC 2.7.1.6). Catalysed by galactokinase: NAG76_10535.
(2) alpha-D-Galactose 1-phosphate <=> UDP-alpha-D-galactose. UDP-glucose + alpha-D-Galactose 1-phosphate <=> D-Glucose 1-phosphate + UDP-alpha-D-galactose (R00955, EC 2.7.7.12). Catalysed by UDPglucose--hexose-1-phosphate uridylyltransferase: NAG76_10545.

## Further reactions
  1,6-Anhydro-N-acetyl-beta-muramate => N-Acetylmuramic acid 6-phosphate. ATP + 1,6-Anhydro-N-acetyl-beta-muramate + H2O <=> ADP + N-Acetylmuramic acid 6-phosphate (R12755, EC 2.7.1.170). Catalysed by anhydro-N-acetylmuramic acid kinase: NAG76_11130.
  D-Fructose 6-phosphate <=> D-Mannose 6-phosphate. D-Mannose 6-phosphate <=> D-Fructose 6-phosphate (R00772, EC 5.3.1.8). Catalysed by mannose-6-phosphate isomerase: NAG76_12995.
  UDP-glucose <=> UDP-alpha-D-galactose (R00291, EC 5.1.3.2). Catalysed by UDP-glucose 4-epimerase: NAG76_03630, galE (NAG76_10540).
  D-Glucosamine 6-phosphate => D-Fructose 6-phosphate. D-Glucosamine 6-phosphate + H2O <=> D-Fructose 6-phosphate + Ammonia (R00765, EC 3.5.99.6). Catalysed by glucosamine-6-phosphate deaminase: nagB (NAG76_11205).
  UDP-N-acetyl-alpha-D-glucosamine <=> UDP-N-acetyl-D-mannosamine (R00420, EC 5.1.3.14). Catalysed by UDP-N-acetylglucosamine 2-epimerase (non-hydrolysing): wecB (NAG76_07420).
  Chitin => N-Acetyl-D-glucosamine. Chitin + H2O <=> N-Acetyl-D-glucosamine + Chitin (R01206, EC 3.2.1.14). Catalysed by chitinase: NAG76_10090, NAG76_10095, NAG76_10155.
  N-Acetyl-D-mannosamine 6-phosphate <=> N-Acetyl-D-glucosamine 6-phosphate. N-Acetyl-D-glucosamine 6-phosphate <=> N-Acetyl-D-mannosamine 6-phosphate (R02087, EC 5.1.3.9). Catalysed by N-acylglucosamine-6-phosphate 2-epimerase: NAG76_01920, NAG76_11070.
  N-Acetyl-D-glucosamine 6-phosphate => D-Glucosamine 6-phosphate. N-Acetyl-D-glucosamine 6-phosphate + H2O <=> D-Glucosamine 6-phosphate + Acetate (R02059, EC 3.5.1.25). Catalysed by N-acetylglucosamine-6-phosphate deacetylase: nagA (NAG76_11210), nagA (NAG76_17380).
  N-Acetyl-D-glucosamine => N-Acetyl-D-glucosamine 6-phosphate. Protein N(pi)-phospho-L-histidine + N-Acetyl-D-glucosamine <=> Protein histidine + N-Acetyl-D-glucosamine 6-phosphate (R05199, EC 2.7.1.193). Catalysed by sugar PTS system EIIA component: NAG76_05645; N-acetylglucosamine PTS system EIICBA or EIICB component: NAG76_05640.
  D-Glucosamine => D-Glucosamine 6-phosphate. Protein N(pi)-phospho-L-histidine + D-Glucosamine <=> Protein histidine + D-Glucosamine 6-phosphate (R02631, EC 2.7.1.-). Catalysed by D-glucosamine PTS system EIICBA component: NAG76_15530.
  Chitin => Chitobiose. Chitin + H2O <=> Chitobiose + Chitin (R02334, EC 3.2.1.14). Catalysed by chitinase: NAG76_10090, NAG76_10095, NAG76_10155.
  Chitobiose => N-Acetyl-D-glucosamine. Chitobiose + H2O <=> 2 N-Acetyl-D-glucosamine (R00022, EC 3.2.1.52). Catalysed by beta-N-acetylhexosaminidase: NAG76_11150, nagZ (NAG76_11240), nagZ (NAG76_22055); hexosaminidase: NAG76_03715, NAG76_09120, NAG76_10960.
  N-Acetylmuramic acid 6-phosphate <=> N-Acetyl-D-glucosamine 6-phosphate. (R)-Lactate + N-Acetyl-D-glucosamine 6-phosphate <=> N-Acetylmuramic acid 6-phosphate + H2O (R08555, EC 4.2.1.126). Catalysed by N-acetylmuramic acid 6-phosphate etherase: murQ (NAG76_11110).
  N-Acetylmuramate => N-Acetylmuramic acid 6-phosphate. N-Acetylmuramate + Protein N(pi)-phospho-L-histidine <=> N-Acetylmuramic acid 6-phosphate + Protein histidine (R08559, EC 2.7.1.192). Catalysed by sugar PTS system EIIA component: NAG76_05645.
  alpha-D-Glucose 6-phosphate <=> beta-D-Fructose 6-phosphate (R02740, EC 5.3.1.9). Catalysed by glucose-6-phosphate isomerase: NAG76_12930.
  alpha-D-Glucose 6-phosphate <=> D-Fructose 6-phosphate (R13199, EC 5.3.1.9). Catalysed by glucose-6-phosphate isomerase: NAG76_12930.
  D-Glucose 1-phosphate <=> ADP-glucose. ATP + D-Glucose 1-phosphate <=> Diphosphate + ADP-glucose (R00948, EC 2.7.7.27). Catalysed by glucose-1-phosphate adenylyltransferase: glgD (NAG76_21130), NAG76_21135.
  D-Glucose 1-phosphate <=> CDP-glucose. CTP + D-Glucose 1-phosphate <=> Diphosphate + CDP-glucose (R00956, EC 2.7.7.33). Catalysed by glucose-1-phosphate cytidylyltransferase: rfbF (NAG76_03640).
  D-Glucose 1-phosphate => dTDP-glucose. dTTP + D-Glucose 1-phosphate <=> Diphosphate + dTDP-glucose (R02328, EC 2.7.7.24). Catalysed by glucose-1-phosphate thymidylyltransferase: rfbA (NAG76_04000).
  1,4-beta-D-Xylan => D-Xylose. D-Xylose + 1,4-beta-D-Xylan <=> 1,4-beta-D-Xylan + H2O (R01433, EC 3.2.1.37). Catalysed by xylan 1,4-beta-xylosidase: NAG76_02550, NAG76_05375, NAG76_09115, NAG76_10010.
  Arabinan => L-Arabinose. Arabinan + H2O <=> Arabinan + L-Arabinose (R01762, EC 3.2.1.55). Catalysed by alpha-L-arabinofuranosidase: NAG76_12340, NAG76_19815.
  D-Fructose => D-Fructose 6-phosphate. ATP + D-Fructose <=> ADP + D-Fructose 6-phosphate (R00760, EC 2.7.1.4). Catalysed by fructokinase: NAG76_22070.
  D-Glucose => alpha-D-Glucose 6-phosphate. Protein N(pi)-phospho-L-histidine + D-Glucose <=> Protein histidine + alpha-D-Glucose 6-phosphate (R02738, EC 2.7.1.199). Catalysed by sugar PTS system EIIA component: NAG76_05645.

## Modules complete in this genome
  UDP-Glc biosynthesis, Glc => UDP-Glc (M00549)
  UDP-Gal biosynthesis, Gal => UDP-Gal (M00554)
  UDP-GlcNAc biosynthesis, prokaryotes, Fru-6P => UDP-GlcNAc (M00909)
  UDP-MurNAc biosynthesis, Fru-6P => UDP-MurNAc (M00995)
